Organism: Physeter macrocephalus. Proteins placed by automatic annotation (unreviewed entries).

Sub-pathway: 5-amino-1-(5-phospho-D-ribosyl)imidazole-4-carboxamide from 5-amino-1-(5-phospho-D-ribosyl)imidazole-4-carboxylate
Step 1 of 2: phosphoribosylaminoimidazolesuccinocarboxamide synthase (EC 6.3.2.6); phosphoribosylaminoimidazole carboxylase (EC 4.1.1.21). Genes: PAICS (A0A2Y9TDP0)
  5-amino-1-(5-phospho-D-ribosyl)imidazole-4-carboxylate + L-aspartate + ATP = (2S)-2-[5-amino-1-(5-phospho-beta-D-ribosyl)imidazole-4-carboxamido]succinate + ADP + phosphate + 2 H(+) [RHEA:22628]
  5-amino-1-(5-phospho-D-ribosyl)imidazole-4-carboxylate + H(+) = 5-amino-1-(5-phospho-beta-D-ribosyl)imidazole + CO2 [RHEA:10792]
Step 2 of 2: adenylosuccinate lyase (EC 4.3.2.2). Genes: ADSL (A0A2Y9T2Q6)
  N(6)-(1,2-dicarboxyethyl)-AMP = fumarate + AMP [RHEA:16853]
  (2S)-2-[5-amino-1-(5-phospho-beta-D-ribosyl)imidazole-4-carboxamido]succinate = 5-amino-1-(5-phospho-beta-D-ribosyl)imidazole-4-carboxamide + fumarate [RHEA:23920]
Step 2 of 2: adenylosuccinate lyase (EC 4.3.2.2). Genes: ADSL (A0A455BBT8)
  (2S)-2-[5-amino-1-(5-phospho-beta-D-ribosyl)imidazole-4-carboxamido]succinate = 5-amino-1-(5-phospho-beta-D-ribosyl)imidazole-4-carboxamide + fumarate [RHEA:23920]
  N(6)-(1,2-dicarboxyethyl)-AMP = fumarate + AMP [RHEA:16853]

Sub-pathway: IMP from 5-formamido-1-(5-phospho-D-ribosyl)imidazole-4-carboxamide
Step 1 of 1: IMP cyclohydrolase (EC 3.5.4.10); phosphoribosylaminoimidazolecarboxamide formyltransferase (EC 2.1.2.3). Genes: ATIC (A0A2Y9EG54)
  IMP + H2O = 5-formamido-1-(5-phospho-D-ribosyl)imidazole-4-carboxamide [RHEA:18445]
  (6R)-10-formyltetrahydrofolate + 5-amino-1-(5-phospho-beta-D-ribosyl)imidazole-4-carboxamide = 5-formamido-1-(5-phospho-D-ribosyl)imidazole-4-carboxamide + (6S)-5,6,7,8-tetrahydrofolate [RHEA:22192]
  10-formyldihydrofolate + 5-amino-1-(5-phospho-beta-D-ribosyl)imidazole-4-carboxamide = 5-formamido-1-(5-phospho-D-ribosyl)imidazole-4-carboxamide + 7,8-dihydrofolate [RHEA:59144]

Sub-pathway: N(1)-(5-phospho-D-ribosyl)glycinamide from 5-phospho-alpha-D-ribose 1-diphosphate
Step 1 of 2: amidophosphoribosyltransferase (EC 2.4.2.14). Genes: PPAT (A0A2Y9F640)
  5-phospho-beta-D-ribosylamine + L-glutamate + diphosphate = 5-phospho-alpha-D-ribose 1-diphosphate + L-glutamine + H2O [RHEA:14905]

Not placed at a step:
Other members. Genes: LOC102994250 (A0A2Y9F178), PFAS (A0A2Y9FMA0), PAICS (A0A2Y9T9W7), GART (A0A455BI63)

Pathway: IMP biosynthesis via de novo pathway (purine metabolism) in Physeter macrocephalus.
